Organism: Sedimentitalea nanhaiensis. Proteins placed by automatic annotation (unreviewed entries).

Member: lipid IVA 3-deoxy-D-manno-octulosonic acid transferase (EC 2.4.99.12). Genes: SAMN05216236_104215 (A0A1I6ZNF6), SAMN05216236_11719 (A0A1I7CIZ8)
  lipid IVA (E. coli) + CMP-3-deoxy-beta-D-manno-octulosonate = alpha-Kdo-(2->6)-lipid IVA (E. coli) + CMP + H(+) [RHEA:28066]

Pathway: LPS core biosynthesis (bacterial outer membrane biogenesis) in Sedimentitalea nanhaiensis.
